Organism: Salinivibrio kushneri AL184, genome GCF_005280275.1 (Gammaproteobacteria); 15 of 15 orthologous groups of one pathway present.

- AccA, Acetyl-CoA carboxylase alpha subunit (COG0825; EC 6.4.1.2): FCN78_RS03330 (WP_069363552.1, 319 aa)
  hydrogencarbonate + acetyl-CoA + ATP = malonyl-CoA + ADP + phosphate + H(+)
- AccB, Biotin carboxyl carrier protein (COG0511): FCN78_RS02895 (WP_077659538.1, 596 aa), FCN78_RS12135 (WP_069361535.1, 150 aa)
- AccC, Biotin carboxylase (COG0439; EC 6.3.4.14): FCN78_RS06000 (WP_077658578.1, 408 aa), FCN78_RS12140 (WP_069361536.1, 447 aa)
  N(6)-biotinyl-L-lysyl-[protein] + hydrogencarbonate + ATP = N(6)-carboxybiotinyl-L-lysyl-[protein] + ADP + phosphate + H(+)
- AccD, Acetyl-CoA carboxylase beta subunit (COG0777; EC 6.4.1.2): FCN78_RS09505 (WP_077456328.1, 308 aa)
  hydrogencarbonate + acetyl-CoA + ATP = malonyl-CoA + ADP + phosphate + H(+)
- FabD, Malonyl CoA-acyl carrier protein transacylase (COG0331; EC 2.3.1.39): FCN78_RS08245 (WP_077659690.1, 313 aa)
  holo-[ACP] + malonyl-CoA = malonyl-[ACP] + CoA
- FabH, 3-oxoacyl-[acyl-carrier-protein] synthase III (COG0332; EC 2.3.1.41;EC 2.3.1.180): FCN78_RS06825 (WP_077658645.1, 360 aa), FCN78_RS08250 (WP_069362213.1, 319 aa)
  a fatty acyl-[ACP] + malonyl-[ACP] + H(+) = a 3-oxoacyl-[ACP] + holo-[ACP] + CO2; malonyl-[ACP] + acetyl-CoA + H(+) = 3-oxobutanoyl-[ACP] + CO2 + CoA
- FabG, 3-oxoacyl-[acyl-carrier-protein] reductase (COG1028; EC 1.1.1.100): FCN78_RS03135 (WP_077659554.1, 246 aa), FCN78_RS05280 (WP_077659483.1, 246 aa), FCN78_RS05415 (WP_077659498.1, 247 aa), FCN78_RS05585 (WP_077659513.1, 252 aa), FCN78_RS05875 (WP_077650269.1, 249 aa), FCN78_RS08240 (WP_069362215.1, 244 aa), FCN78_RS08885 (WP_077521223.1, 215 aa), FCN78_RS13645 (WP_069363023.1, 244 aa), FCN78_RS14600 (WP_077650683.1, 243 aa), FCN78_RS14605 (WP_069360931.1, 235 aa), FCN78_RS14660 (WP_069360920.1, 248 aa), FCN78_RS15645 (WP_077459573.1, 232 aa)
  a (3R)-hydroxyacyl-[ACP] + NADP(+) = a 3-oxoacyl-[ACP] + NADPH + H(+)
- FabA, 3-hydroxymyristoyl/3-hydroxydecanoyl-[acyl carrier protein] dehydratase (COG0764; EC 4.2.1.59): FCN78_RS03305 (WP_069363579.1, 150 aa), FCN78_RS06695 (WP_100297992.1, 172 aa)
  a (3R)-hydroxyacyl-[ACP] = a (2E)-enoyl-[ACP] + H2O
- FabI, Enoyl-[acyl-carrier-protein] reductase (COG0623; EC 1.3.1.9): FCN78_RS14625 (WP_077658946.1, 257 aa)
  a 2,3-saturated acyl-[ACP] + NAD(+) = a (2E)-enoyl-[ACP] + NADH + H(+)
- FabB, 3-oxoacyl-[acyl-carrier-protein] synthase (COG0304; EC 2.3.1.41): FCN78_RS08230 (WP_069362216.1, 412 aa), FCN78_RS09530 (WP_069360721.1, 404 aa)
  a fatty acyl-[ACP] + malonyl-[ACP] + H(+) = a 3-oxoacyl-[ACP] + holo-[ACP] + CO2
- PaaJ, Acetyl-CoA acetyltransferase (COG0183; EC 2.3.1.9): FCN78_RS00070 (WP_077486968.1, 387 aa), FCN78_RS03130 (WP_069363516.1, 403 aa), FCN78_RS09580 (WP_069360728.1, 436 aa)
  2 acetyl-CoA = acetoacetyl-CoA + CoA
- FadB, 3-hydroxyacyl-CoA dehydrogenase (COG1250; EC 1.1.1.35): FCN78_RS00075 (WP_077659772.1, 726 aa), FCN78_RS04110 (WP_077658829.1, 318 aa), FCN78_RS09575 (WP_077659338.1, 711 aa)
  a (3S)-3-hydroxyacyl-CoA + NAD(+) = a 3-oxoacyl-CoA + NADH + H(+)
- CaiD, Enoyl-CoA hydratase/carnithine racemase (COG1024; EC 4.2.1.17;EC 4.2.1.149): FCN78_RS00075 (WP_077659772.1, 726 aa), FCN78_RS09575 (WP_077659338.1, 711 aa)
  (1) a 4-saturated-(3S)-3-hydroxyacyl-CoA = a (3E)-enoyl-CoA + H2O. (2) a (3S)-3-hydroxyacyl-CoA = a (2E)-enoyl-CoA + H2O; (R)-carnitinyl-CoA = crotonobetainyl-CoA + H2O
- CaiA, Acyl-CoA dehydrogenase (COG1960; EC 1.3.99.-): FCN78_RS03480 (WP_077658784.1, 814 aa), FCN78_RS05175 (WP_077658879.1, 766 aa), FCN78_RS06100 (WP_077658587.1, 553 aa)
- AcpP, Acyl carrier protein (COG0236): FCN78_RS08235 (WP_046075439.1, 78 aa)

Pathway or system: Fatty acids biosynthesis.
